Organism: Eucalyptus grandis
Source: MapMan bin assignment (MapMan 3, Phytozome 201)

Genes assigned to this bin (3):
- LOC104421403 (bifunctional aspartokinase/homoserine dehydrogenase)
- LOC104449803 (bifunctional aspartokinase/homoserine dehydrogenase 1, chloroplastic)
- LOC104419106 (aspartokinase 2, chloroplastic)

MapMan bin: amino acid metabolism > synthesis > aspartate family > misc > homoserine > aspartate kinase
Identifier: 13.1.3.6.1.1
Parent bin: amino acid metabolism > synthesis > aspartate family > misc > homoserine
